Mycobactin biosynthesis in Janibacter melonis

Class: Siderophore biosynthesis. Proteins placed by automatic annotation (unreviewed entries).

Other members. Genes: AWH69_02710 (A0A176QFX7), AWH69_02715 (A0A176QH23)
